UMP biosynthesis via salvage pathway in Cecembia lonarensis LW9

Class: Pyrimidine metabolism. Proteins placed by automatic annotation (unreviewed entries).

Other members. Genes: udk (B879_01868, K1L3S2)
